Propanoate degradation in Cellulomonas gelida

Class: Organic acid metabolism. Proteins placed by automatic annotation (unreviewed entries).

Member: aconitate hydratase (EC 4.2.1.3). Genes: CGE01nite_24450 (A0A4Y3KP89)
  citrate = D-threo-isocitrate [RHEA:10336]
Member: 3-isopropylmalate dehydratase (EC 4.2.1.33). Genes: leuC (CGE01nite_07180, A0A4Y3KHI0)
  (2R,3S)-3-isopropylmalate = (2S)-2-isopropylmalate [RHEA:32287]
